Pyruvate metabolism in Microvirga flocculans ATCC BAA 817
Subsystem of EMBL GEMs Microvirga flocculans ATCC BAA 817, a genome-scale metabolic model of Microvirga flocculans ATCC BAA 817. It holds 10 reactions and 14 genes.
The model file names no subsystems; reactions are grouped by the subsystem or pathway that their identifiers have in BiGG, VMH, KEGG or MetaCyc, so a group may be only a fragment of its pathway.

1. Acetate kinase (ACKr), EC 2.7.2.15
   Acetate + ATP <-> Acetyl phosphate + ADP  (cytosol)
   Genes: WP_027316016.1 or WP_027316862.1

2. Phosphotransacetylase (PTAr), EC 2.3.1.8
   Acetyl-CoA + Phosphate <-> Acetyl phosphate + CoA  (cytosol)
   Genes: WP_027316863.1

3. Acetyl-CoA synthetase (ACS), EC 6.2.1.1
   Acetate + ATP + CoA -> Acetyl-CoA + AMP + Diphosphate  (cytosol)
   Genes: WP_027316785.1

4. Succinyl-CoA:acetate CoA transferase (SUCOAACTr), EC 2.8.3.18
   Acetate + Succinyl-CoA <-> Acetyl-CoA + Succinate  (cytosol)
   Genes: WP_035458347.1

5. Aldose reductase (acetol) (ALR3)
   Acetol + H+ + NADPH -> (S)-Propane-1,2-diol + NADP+  (cytosol)

6. D-Lactaldehyde NAD+ oxidoreductase (glutathione-formylating) (LALDO)
   Reduced glutathione + D-Lactaldehyde + NAD+ <-> H+ + (R)-S-Lactoylglutathione + NADH  (cytosol)
   Genes: WP_027314569.1 or WP_027315410.1

7. D-lactate dehydrogenase (LDH_D), EC 1.1.1.28
   D-Lactate + NAD+ <-> H+ + NADH + Pyruvate  (cytosol)
   Genes: WP_027314559.1

8. Oxaloacetate decarboxylase (OAADC), EC 4.1.1.3
   H+ + Oxaloacetate -> CO2 + Pyruvate  (cytosol)
   Genes: WP_035458653.1

9. Alcohol dehydrogenase  reverse rxn  acetaldehyde   ethanol (ALCD2ir), EC 1.1.1.71
   Acetaldehyde + H+ + NADH -> Ethanol + NAD+  (cytosol)
   Genes: WP_027315420.1 or WP_084020635.1

10. Alcohol dehydrogenase (ethanol) (ALCD2x), EC 1.1.1.71
   Ethanol + NAD+ <-> Acetaldehyde + H+ + NADH  (cytosol)
   Genes: WP_027314569.1 or WP_027315204.1 or WP_027315323.1 or WP_027315420.1 or WP_027316250.1 or WP_084020635.1

Genes: WP_027316016.1, WP_027316862.1, WP_027316785.1, WP_027315420.1, WP_084020635.1, WP_027314569.1, WP_027315204.1, WP_027315323.1, WP_027316250.1, WP_027315410.1, WP_027314559.1, WP_035458653.1, WP_027316863.1, WP_035458347.1